Glycerol degradation via glycerol kinase pathway in Phytophthora fragariae

Class: Polyol metabolism. Proteins placed by automatic annotation (unreviewed entries).

Sub-pathway: sn-glycerol 3-phosphate from glycerol
Step 1 of 1: glycerol kinase (EC 2.7.1.30). Genes: PF005_g14601 (A0A6A3RQN7)
  glycerol + ATP = sn-glycerol 3-phosphate + ADP + H(+) [RHEA:21644]
